Target: hsa-miR-573
Organism: Homo sapiens
Evidence: text mining, prediction, high-throughput screens or automatic expansion of pathway diagrams; not curated as such by hand
Identifier: MIMAT0003238

Text-mined or predicted regulation:
1. Transcription factors without a cited paper, each regulates transcription of hsa-miR-573: BCL3 [ENCODE]